A KEGG organism pathway
Organism: Cottoperca gobio (Eukaryotes > Animals > Fishes > other Teleostei)
The steps and any description are KEGG's general ones. This genome's genes are matched to them by orthology.

[Genes]
- psma1 (115009684): proteasome subunit alpha type-1 [K02725; EC 3.4.25.1]
- psma2a (115021226): proteasome subunit alpha type-2 [K02726; EC 3.4.25.1]
- psma4 (115009618): proteasome subunit alpha type-4 [K02728; EC 3.4.25.1]
- 115027398: proteasome subunit alpha type-4-like [K02728; EC 3.4.25.1]
- psma5 (115008269): proteasome subunit alpha type-5 [K02729; EC 3.4.25.1]
- 115003453: proteasome subunit alpha type-6 [K02730; EC 3.4.25.1]
- 115017678: proteasome subunit alpha type-6-like [K02730; EC 3.4.25.1]
- psma6a (115027173): proteasome subunit alpha type-6 [K02730; EC 3.4.25.1]
- psma8 (115022476): proteasome subunit alpha-type 8 [K02731; EC 3.4.25.1]
- psmb1 (115027179): proteasome subunit beta type-1 [K02732; EC 3.4.25.1]
- psmb2 (115015733): proteasome subunit beta type-2 [K02734; EC 3.4.25.1]
- psmb3 (115010001): proteasome subunit beta type-3 [K02735; EC 3.4.25.1]
- psmb4 (115004662): proteasome subunit beta type-4 [K02736; EC 3.4.25.1]
- psmb5 (115022783): proteasome subunit beta type-5-like [K02737; EC 3.4.25.1]
- 115004601: proteasome subunit beta type-6-like [K02738; EC 3.4.25.1]
- 115006306: proteasome subunit beta type-6-like [K02738; EC 3.4.25.1]
- psmb12 (115016198): proteasome subunit beta type-6-B like protein [K02738; EC 3.4.25.1]
- 115016196: proteasome subunit beta type-7-like [K02739; EC 3.4.25.1]
- psmb10 (115016418): proteasome subunit beta type-7-like [K02739; EC 3.4.25.1]
- psmb7 (115017064): proteasome subunit beta type-7-like [K02739; EC 3.4.25.1]
- psmb8a (115016197): proteasome subunit beta type-8 [K02740; EC 3.4.25.1]
- psmb9a (115015612): proteasome subunit beta type-9 [K02741; EC 3.4.25.1]
- psmd14 (115023430): 26S proteasome regulatory subunit N11 [K03030]
- psmd8 (115017590): 26S proteasome regulatory subunit N12 [K03031]
- psmd1 (115006850): 26S proteasome regulatory subunit N2 [K03032]
- psmd12 (115015489): 26S proteasome regulatory subunit N5 [K03035]
- psmd11b (115024998): LOW QUALITY PROTEIN: 26S proteasome non-ATPase regulatory subunit 11B-like [K03036]
- psmd6 (115008279): 26S proteasome regulatory subunit N7 [K03037]
- psmd7 (115010045): 26S proteasome regulatory subunit N8 [K03038]
- psmd13 (115027031): 26S proteasome regulatory subunit N9 [K03039]
- psmc2 (115028479): 26S proteasome regulatory subunit T1 [K03061]
- psmc1 (115003512): 26S proteasome regulatory subunit T2 [K03062]
- psmc4 (115020756): 26S proteasome regulatory subunit T3 [K03063]
- psmc6 (115003762): 26S proteasome regulatory subunit T4 [K03064]
- psmc3 (115026416): 26S proteasome regulatory subunit T5 [K03065]
- psmc5 (115024301): 26S proteasome regulatory subunit T6 [K03066]
- adrm1 (115004515): 26S proteasome regulatory subunit N13 [K06691]
- 115006260: 26S proteasome regulatory subunit N13 [K06691]
- psmd9 (115013883): 26S proteasome regulatory subunit N4 [K06693]
- psme1 (115025752): proteasome activator subunit 1 (PA28 alpha) [K06696]
- psme2 (115025348): proteasome activator subunit 2 (PA28 beta) [K06697]
- psme3 (115024406): proteasome activator complex subunit 3 [K06698]
- psme4a (115019752): proteasome activator subunit 4 [K06699]
- psme4b (115024633): proteasome activator subunit 4 [K06699]
- psmf1 (115005846): proteasome inhibitor PI31 subunit [K06700]
- psmb11a (115022410): proteasome subunit beta type-11-like [K11598; EC 3.4.25.1]
- pomp (115025505): proteasome maturation protein [K11599]

The pathway described above: Proteasome - Cottoperca gobio
KEGG pathway cgob03050
Class: Genetic Information Processing > Folding, sorting and degradation
